MapMan bin: Nutrient uptake > metal homeostasis > reduction-based strategy uptake
Species: Tarenaya hassleriana
Database: MapMan bin assignment (PLAZA 5.0)
Identifier: 25.4.1
Parent bin: Nutrient uptake > metal homeostasis
Child terms with annotated genes: Nutrient uptake > metal homeostasis > reduction-based strategy uptake > metal ion-chelate reductase (FRO) (4); Nutrient uptake > metal homeostasis > reduction-based strategy uptake > iron/zinc/manganese/cobalt cation uptake transporter (IRT) (1)

Nutrient uptake > metal homeostasis > reduction-based strategy uptake > metal ion-chelate reductase (FRO) (4):
- THA.LOC104818163
- THA.LOC104825852
- THA.LOC104809245
- THA.LOC104800318

Nutrient uptake > metal homeostasis > reduction-based strategy uptake > iron/zinc/manganese/cobalt cation uptake transporter (IRT) (1):
- THA.LOC104812904
